# ENSRNOG00000062467
Organism: Rattus norvegicus (translated from human by orthology)
Evidence: text mining, prediction, high-throughput screens or automatic expansion of pathway diagrams; not curated as such by hand
Identifier: A0A8I6AUS4

Text-mined or predicted regulation:
- Transcription factors without a cited paper, each regulates transcription of ENSRNOG00000062467: Egr1, Ets1, Tfap2c [PAZAR, DoRothEA confidence D]; Sp2 [ENCODE-proximal]